Peptidoglycan biosynthesis in unclassified Muribaculaceae (metagenomic species pangenome msp_0888)
Subsystem of Gut microbiome atlas model msp_0888, a genome-scale metabolic model of unclassified Muribaculaceae (metagenomic species pangenome msp_0888). It holds 9 reactions.
The model file names no subsystems; reactions are grouped by the subsystem or pathway that their identifiers have in BiGG, VMH, KEGG or MetaCyc, so a group may be only a fragment of its pathway.

reaction | equation | compartment | EC | gene rule | PMID
UDP-N-acetylmuramoyl-L-alanyl-D-glutamyl-L-lysine:alanyl-D-alanine | ATP + Ala-Ala + UDP-N-acetylmuramoyl-L-alanyl-D-glutamyl-L-lysine → ADP + Phosphate + H+ + UDP-N-acetylmuramoyl-L-alanyl-D-glutamyl-L-lysyl-D-alanyl-D-alanine | cytosol | 6.3.2.10 | - | -
UDP-N-acetylmuramoyl-L-alanyl-D-glutamyl-L-lysine:alanyl-D-alanine | ATP + Ala-Ala + UDP-N-acetylmuramoyl-L-alanyl-gamma-D-glutamyl-L-lysine → ADP + Phosphate + H+ + UDPMurAc(oyl-L-Ala-D-gamma-Glu-L-Lys-D-Ala-D-Ala) | cytosol | 6.3.2.10 | - | -
UDPMurAc(oyl-L-Ala-D-gamma-Glu-L-Lys-D-Ala-D-Ala):undecaprenyl- | Undecaprenylphosphate + UDPMurAc(oyl-L-Ala-D-gamma-Glu-L-Lys-D-Ala-D-Ala) ⇌ UMP + MurAc(oyl-L-Ala-D-gamma-Glu-L-Lys-D-Ala-D-Ala)-diphospho- undecaprenol | cytosol | 2.7.8.13 | - | -
UDPMurAc(oyl-L-Ala-D-gamma-Glu-L-Lys-D-Ala-D-Ala):undecaprenyl- | Undecaprenylphosphate + UDP-N-acetylmuramoyl-L-alanyl-D-glutamyl-6-carboxy-L-lysyl-D-alanyl- D-alanine ⇌ UMP + Undecaprenyl-diphospho-N-acetylmuramoyl-L-alanyl-D-glutamyl-meso-2-6-diaminopimeloyl-D-alanyl-D-alanine | cytosol | 2.7.8.13 | - | -
UDP-N-acetylglucosamine-N-acetylmuramyl-(pentapeptide)pyrophosphoryl-undecaprenol N-acetylglucosamine transferase | UDP-N-acetylglucosamine + Undecaprenyl-diphospho-N-acetylmuramoyl-L-alanyl-D-glutamyl-meso-2-6-diaminopimeloyl-D-alanyl-D-alanine ⇌ UDP + Undecaprenyl-diphospho-N-acetylmuramoyl--N-acetylglucosamine-L-ala-D-glu-meso-2-6-diaminopimeloyl-D-ala-D-ala | cytosol | 2.4.1.227 | - | -
UDP-N-acetylglucosamine-N-acetylmuramyl-(pentapeptide)pyrophosphoryl-undecaprenol N-acetylglucosamine transferase | UDP-N-acetylglucosamine + MurAc(oyl-L-Ala-D-gamma-Glu-L-Lys-D-Ala-D-Ala)-diphospho- undecaprenol ⇌ UDP + Undecaprenyl-diphospho-N-acetylmuramoyl-(N-acetylglucosamine)-L-alanyl-gamma-D-glutamyl-L-lysyl-D-alanyl-D-alanine | cytosol | 2.4.1.227 | - | -
Undecaprenyl-diphospho-N-acetylmuramoyl-(N-acetylglucosamine)- | ATP + NH3 + Undecaprenyl-diphospho-N-acetylmuramoyl-(N-acetylglucosamine)-L-alanyl-gamma-D-glutamyl-L-lysyl-D-alanyl-D-alanine → ADP + Phosphate + H+ + Undecaprenyl-diphospho-N-acetylmuramoyl-(N-acetylglucosamine)-L-alanyl-D-isoglutaminyl-L-lysyl-D-alanyl-D-alanine | cytosol | 6.3.1.2 | - | -
ATP:undecaprenol phosphotransferase | ATP + Undecaprenol → ADP + Undecaprenylphosphate | cytosol | 2.7.1.66 | - | -
Undecaprenyl-diphosphate phosphohydrolase | H2O + Bactoprenyl diphosphate → Phosphate + H+ + Undecaprenylphosphate | cytosol | 3.6.1.27 | - | -